A KEGG organism pathway
Organism: Klebsiella africana (Prokaryotes > Bacteria > Enterobacteria > Klebsiella)
Projected from a reference pathway through KEGG orthologs, so not all of it need apply to this organism.

## Reaction sequence 1
Step 1: Acetyl-[acyl-carrier protein] + Malonyl-[acyl-carrier protein] => Acetoacetyl-[acp]. Acetyl-[acyl-carrier protein] + Malonyl-[acyl-carrier protein] <=> Acetoacetyl-[acp] + CO2 + Acyl-carrier protein (R04355, EC 2.3.1.179, 2.3.1.41). Catalysed by 3-oxoacyl-[acyl-carrier-protein] synthase I: fabB (LGL98_07185); 3-oxoacyl-[acyl-carrier-protein] synthase II: fabF (LGL98_15770).
Step 2: Acetoacetyl-[acp] <=> (3R)-3-Hydroxybutanoyl-[acyl-carrier protein]. (3R)-3-Hydroxybutanoyl-[acyl-carrier protein] + NADP+ <=> Acetoacetyl-[acp] + NADPH + H+ (R04533, EC 1.1.1.100). Catalysed by 3-oxoacyl-[acyl-carrier protein] reductase: fabG (LGL98_12705), fabG (LGL98_15780), LGL98_08680, LGL98_18210.
Step 3: (3R)-3-Hydroxybutanoyl-[acyl-carrier protein] <=> But-2-enoyl-[acyl-carrier protein]. (3R)-3-Hydroxybutanoyl-[acyl-carrier protein] <=> But-2-enoyl-[acyl-carrier protein] + H2O (R04428, EC 4.2.1.59). Catalysed by 3-hydroxyacyl-[acyl-carrier protein] dehydratase / trans-2-decenoyl-[acyl-carrier protein] isomerase: fabA (LGL98_16380); 3-hydroxyacyl-[acyl-carrier-protein] dehydratase: fabZ (LGL98_20450).
Step 4: But-2-enoyl-[acyl-carrier protein] <=> Butyryl-[acp]. Butyryl-[acp] + NAD+ <=> But-2-enoyl-[acyl-carrier protein] + NADH + H+ (R04429, EC 1.3.1.9). Catalysed by enoyl-[acyl-carrier protein] reductase I: fabI (LGL98_14560). Alternatively: Butyryl-[acp] + NADP+ <=> But-2-enoyl-[acyl-carrier protein] + NADPH + H+ (R04430, EC 1.3.1.10). Catalysed by enoyl-[acyl-carrier protein] reductase I: fabI.
Step 5: Butyryl-[acp] + Malonyl-[acyl-carrier protein] => 3-Oxohexanoyl-[acp]. Butyryl-[acp] + Malonyl-[acyl-carrier protein] <=> 3-Oxohexanoyl-[acp] + CO2 + Acyl-carrier protein (R04952, EC 2.3.1.179, 2.3.1.41). Catalysed by 3-oxoacyl-[acyl-carrier-protein] synthase I: fabB; 3-oxoacyl-[acyl-carrier-protein] synthase II: fabF.
Step 6: 3-Oxohexanoyl-[acp] <=> (3R)-3-Hydroxyhexanoyl-[acyl-carrier protein]. (3R)-3-Hydroxyhexanoyl-[acyl-carrier protein] + NADP+ <=> 3-Oxohexanoyl-[acp] + NADPH + H+ (R04953, EC 1.1.1.100). Catalysed by 3-oxoacyl-[acyl-carrier protein] reductase: fabG, LGL98_08680, LGL98_18210.
Step 7: (3R)-3-Hydroxyhexanoyl-[acyl-carrier protein] <=> trans-Hex-2-enoyl-[acp]. (3R)-3-Hydroxyhexanoyl-[acyl-carrier protein] <=> trans-Hex-2-enoyl-[acp] + H2O (R04954, EC 4.2.1.59). Catalysed by 3-hydroxyacyl-[acyl-carrier protein] dehydratase / trans-2-decenoyl-[acyl-carrier protein] isomerase: fabA; 3-hydroxyacyl-[acyl-carrier-protein] dehydratase: fabZ.
Step 8: trans-Hex-2-enoyl-[acp] <=> Hexanoyl-[acp]. Hexanoyl-[acp] + NAD+ <=> trans-Hex-2-enoyl-[acp] + NADH + H+ (R04955, EC 1.3.1.9). Catalysed by enoyl-[acyl-carrier protein] reductase I: fabI. Alternatively: Hexanoyl-[acp] + NADP+ <=> trans-Hex-2-enoyl-[acp] + NADPH + H+ (R04956, EC 1.3.1.10). Catalysed by enoyl-[acyl-carrier protein] reductase I: fabI.
Step 9: Hexanoyl-[acp] + Malonyl-[acyl-carrier protein] => 3-Oxooctanoyl-[acp]. Hexanoyl-[acp] + Malonyl-[acyl-carrier protein] <=> 3-Oxooctanoyl-[acp] + CO2 + Acyl-carrier protein (R04957, EC 2.3.1.179, 2.3.1.41). Catalysed by 3-oxoacyl-[acyl-carrier-protein] synthase I: fabB; 3-oxoacyl-[acyl-carrier-protein] synthase II: fabF.
Step 10: 3-Oxooctanoyl-[acp] <=> (3R)-3-Hydroxyoctanoyl-[acyl-carrier protein]. (3R)-3-Hydroxyoctanoyl-[acyl-carrier protein] + NADP+ <=> 3-Oxooctanoyl-[acp] + NADPH + H+ (R04536, EC 1.1.1.100). Catalysed by 3-oxoacyl-[acyl-carrier protein] reductase: fabG, LGL98_08680, LGL98_18210.
Step 11: (3R)-3-Hydroxyoctanoyl-[acyl-carrier protein] <=> trans-Oct-2-enoyl-[acp]. (3R)-3-Hydroxyoctanoyl-[acyl-carrier protein] <=> trans-Oct-2-enoyl-[acp] + H2O (R04537, EC 4.2.1.59). Catalysed by 3-hydroxyacyl-[acyl-carrier protein] dehydratase / trans-2-decenoyl-[acyl-carrier protein] isomerase: fabA; 3-hydroxyacyl-[acyl-carrier-protein] dehydratase: fabZ.
Step 12: trans-Oct-2-enoyl-[acp] <=> Octanoyl-[acp]. Octanoyl-[acp] + NAD+ <=> trans-Oct-2-enoyl-[acp] + NADH + H+ (R04958, EC 1.3.1.9). Catalysed by enoyl-[acyl-carrier protein] reductase I: fabI. Alternatively: Octanoyl-[acp] + NADP+ <=> trans-Oct-2-enoyl-[acp] + NADPH + H+ (R04959, EC 1.3.1.10). Catalysed by enoyl-[acyl-carrier protein] reductase I: fabI.
Step 13: Octanoyl-[acp] + Malonyl-[acyl-carrier protein] => 3-Oxodecanoyl-[acp]. Octanoyl-[acp] + Malonyl-[acyl-carrier protein] <=> 3-Oxodecanoyl-[acp] + CO2 + Acyl-carrier protein (R04960, EC 2.3.1.179, 2.3.1.41). Catalysed by 3-oxoacyl-[acyl-carrier-protein] synthase I: fabB; 3-oxoacyl-[acyl-carrier-protein] synthase II: fabF.
Step 14: 3-Oxodecanoyl-[acp] <=> (3R)-3-Hydroxydecanoyl-[acyl-carrier protein]. (3R)-3-Hydroxydecanoyl-[acyl-carrier protein] + NADP+ <=> 3-Oxodecanoyl-[acp] + NADPH (R04534, EC 1.1.1.100). Catalysed by 3-oxoacyl-[acyl-carrier protein] reductase: fabG, LGL98_08680, LGL98_18210.
Step 15: (3R)-3-Hydroxydecanoyl-[acyl-carrier protein] <=> trans-Dec-2-enoyl-[acp]. (3R)-3-Hydroxydecanoyl-[acyl-carrier protein] <=> trans-Dec-2-enoyl-[acp] + H2O (R04535, EC 4.2.1.59). Catalysed by 3-hydroxyacyl-[acyl-carrier protein] dehydratase / trans-2-decenoyl-[acyl-carrier protein] isomerase: fabA; 3-hydroxyacyl-[acyl-carrier-protein] dehydratase: fabZ.
Step 16: trans-Dec-2-enoyl-[acp] <=> Decanoyl-[acp]. Decanoyl-[acp] + NAD+ <=> trans-Dec-2-enoyl-[acp] + NADH + H+ (R04961, EC 1.3.1.9). Catalysed by enoyl-[acyl-carrier protein] reductase I: fabI. Alternatively: Decanoyl-[acp] + NADP+ <=> trans-Dec-2-enoyl-[acp] + NADPH + H+ (R04962, EC 1.3.1.10). Catalysed by enoyl-[acyl-carrier protein] reductase I: fabI.
Step 17: Decanoyl-[acp] + Malonyl-[acyl-carrier protein] => 3-Oxododecanoyl-[acp]. Decanoyl-[acp] + Malonyl-[acyl-carrier protein] <=> 3-Oxododecanoyl-[acp] + CO2 + Acyl-carrier protein (R04963, EC 2.3.1.179, 2.3.1.41). Catalysed by 3-oxoacyl-[acyl-carrier-protein] synthase I: fabB; 3-oxoacyl-[acyl-carrier-protein] synthase II: fabF.
Step 18: 3-Oxododecanoyl-[acp] <=> (3R)-3-Hydroxydodecanoyl-[acyl-carrier protein]. (3R)-3-Hydroxydodecanoyl-[acyl-carrier protein] + NADP+ <=> 3-Oxododecanoyl-[acp] + NADPH + H+ (R04964, EC 1.1.1.100). Catalysed by 3-oxoacyl-[acyl-carrier protein] reductase: fabG, LGL98_08680, LGL98_18210.
Step 19: (3R)-3-Hydroxydodecanoyl-[acyl-carrier protein] <=> trans-Dodec-2-enoyl-[acp]. (3R)-3-Hydroxydodecanoyl-[acyl-carrier protein] <=> trans-Dodec-2-enoyl-[acp] + H2O (R04965, EC 4.2.1.59). Catalysed by 3-hydroxyacyl-[acyl-carrier protein] dehydratase / trans-2-decenoyl-[acyl-carrier protein] isomerase: fabA; 3-hydroxyacyl-[acyl-carrier-protein] dehydratase: fabZ.
Step 20: trans-Dodec-2-enoyl-[acp] <=> Dodecanoyl-[acyl-carrier protein]. Dodecanoyl-[acyl-carrier protein] + NAD+ <=> trans-Dodec-2-enoyl-[acp] + NADH + H+ (R04724, EC 1.3.1.9). Catalysed by enoyl-[acyl-carrier protein] reductase I: fabI. Alternatively: Dodecanoyl-[acyl-carrier protein] + NADP+ <=> trans-Dodec-2-enoyl-[acp] + NADPH + H+ (R04725, EC 1.3.1.10). Catalysed by enoyl-[acyl-carrier protein] reductase I: fabI.
Step 21: Dodecanoyl-[acyl-carrier protein] + Malonyl-[acyl-carrier protein] => 3-Oxotetradecanoyl-[acp]. Dodecanoyl-[acyl-carrier protein] + Malonyl-[acyl-carrier protein] <=> 3-Oxotetradecanoyl-[acp] + CO2 + Acyl-carrier protein (R04726, EC 2.3.1.179, 2.3.1.41). Catalysed by 3-oxoacyl-[acyl-carrier-protein] synthase I: fabB; 3-oxoacyl-[acyl-carrier-protein] synthase II: fabF.
Step 22: 3-Oxotetradecanoyl-[acp] <=> (3R)-3-Hydroxytetradecanoyl-[acyl-carrier protein]. (3R)-3-Hydroxytetradecanoyl-[acyl-carrier protein] + NADP+ <=> 3-Oxotetradecanoyl-[acp] + NADPH + H+ (R04566, EC 1.1.1.100). Catalysed by 3-oxoacyl-[acyl-carrier protein] reductase: fabG, LGL98_08680, LGL98_18210.
Step 23: (3R)-3-Hydroxytetradecanoyl-[acyl-carrier protein] <=> trans-Tetradec-2-enoyl-[acp]. (3R)-3-Hydroxytetradecanoyl-[acyl-carrier protein] <=> trans-Tetradec-2-enoyl-[acp] + H2O (R04568, EC 4.2.1.59). Catalysed by 3-hydroxyacyl-[acyl-carrier protein] dehydratase / trans-2-decenoyl-[acyl-carrier protein] isomerase: fabA; 3-hydroxyacyl-[acyl-carrier-protein] dehydratase: fabZ.
Step 24: trans-Tetradec-2-enoyl-[acp] <=> Tetradecanoyl-[acp]. Tetradecanoyl-[acp] + NAD+ <=> trans-Tetradec-2-enoyl-[acp] + NADH + H+ (R04966, EC 1.3.1.9). Catalysed by enoyl-[acyl-carrier protein] reductase I: fabI. Alternatively: Tetradecanoyl-[acp] + NADP+ <=> trans-Tetradec-2-enoyl-[acp] + NADPH + H+ (R04967, EC 1.3.1.10). Catalysed by enoyl-[acyl-carrier protein] reductase I: fabI.
Step 25: Tetradecanoyl-[acp] + Malonyl-[acyl-carrier protein] => 3-Oxohexadecanoyl-[acp]. Tetradecanoyl-[acp] + Malonyl-[acyl-carrier protein] <=> 3-Oxohexadecanoyl-[acp] + CO2 + Acyl-carrier protein (R04968, EC 2.3.1.179, 2.3.1.41). Catalysed by 3-oxoacyl-[acyl-carrier-protein] synthase I: fabB; 3-oxoacyl-[acyl-carrier-protein] synthase II: fabF.
Step 26: 3-Oxohexadecanoyl-[acp] <=> (3R)-3-Hydroxypalmitoyl-[acyl-carrier protein]. (3R)-3-Hydroxypalmitoyl-[acyl-carrier protein] + NADP+ <=> 3-Oxohexadecanoyl-[acp] + NADPH + H+ (R04543, EC 1.1.1.100). Catalysed by 3-oxoacyl-[acyl-carrier protein] reductase: fabG, LGL98_08680, LGL98_18210.
Step 27: (3R)-3-Hydroxypalmitoyl-[acyl-carrier protein] <=> trans-Hexadec-2-enoyl-[acp]. (3R)-3-Hydroxypalmitoyl-[acyl-carrier protein] <=> trans-Hexadec-2-enoyl-[acp] + H2O (R04544, EC 4.2.1.59). Catalysed by 3-hydroxyacyl-[acyl-carrier protein] dehydratase / trans-2-decenoyl-[acyl-carrier protein] isomerase: fabA; 3-hydroxyacyl-[acyl-carrier-protein] dehydratase: fabZ.
Step 28: trans-Hexadec-2-enoyl-[acp] <=> Hexadecanoyl-[acp]. Hexadecanoyl-[acp] + NAD+ <=> trans-Hexadec-2-enoyl-[acp] + NADH + H+ (R04969, EC 1.3.1.9). Catalysed by enoyl-[acyl-carrier protein] reductase I: fabI. Alternatively: Hexadecanoyl-[acp] + NADP+ <=> trans-Hexadec-2-enoyl-[acp] + NADPH + H+ (R04970, EC 1.3.1.10). Catalysed by enoyl-[acyl-carrier protein] reductase I: fabI.

## Reaction sequence 2 (genes listed for only part of it)
Step 1: Acetyl-CoA <=> Malonyl-CoA. ATP + Acetyl-CoA + HCO3- <=> ADP + Orthophosphate + Malonyl-CoA (R00742, EC 6.4.1.2). Catalysed by acetyl-CoA carboxylase, biotin carboxylase subunit: accC (LGL98_02300); acetyl-CoA carboxylase carboxyl transferase subunit alpha: accA (LGL98_20425); acetyl-CoA carboxylase carboxyl transferase subunit beta: accD (LGL98_07220); acetyl-CoA carboxylase biotin carboxyl carrier protein: accB (LGL98_02305).
Step 2: Malonyl-CoA => Malonyl-[acyl-carrier protein]. Malonyl-CoA + Acyl-carrier protein <=> CoA + Malonyl-[acyl-carrier protein] (R01626, EC 2.3.1.39). Catalysed by [acyl-carrier-protein] S-malonyltransferase: fabD (LGL98_15785).
Step 3: From the substrate of step 1: Acetyl-CoA => Acetyl-[acyl-carrier protein]. Reaction R01624. No gene is listed for this step.
Step 4: Acetyl-[acyl-carrier protein] + Malonyl-[acyl-carrier protein] => Acetoacetyl-[acp]. Reaction R04355 (fabB, fabF), as in step 1 of reaction sequence 1.
Alternative to steps 3-4: Acetyl-CoA + Malonyl-[acyl-carrier protein] => Acetoacetyl-[acp]. Acetyl-CoA + Malonyl-[acyl-carrier protein] <=> Acetoacetyl-[acp] + CoA + CO2 (R10707, EC 2.3.1.180). Catalysed by 3-oxoacyl-[acyl-carrier-protein] synthase III: LGL98_15790.

## Further reactions
Hexadecanoic acid => Palmitoyl-CoA. ATP + Hexadecanoic acid + CoA <=> AMP + Palmitoyl-CoA + Diphosphate (R01280, EC 6.2.1.3). Catalysed by long-chain-fatty-acid---CoA ligase: fadD (LGL98_09315).
Acyl-[acyl-carrier protein] + Malonyl-[acyl-carrier protein] => 3-Oxoacyl-[acyl-carrier protein]. Acyl-[acyl-carrier protein] + Malonyl-[acyl-carrier protein] <=> 3-Oxoacyl-[acyl-carrier protein] + CO2 + Acyl-carrier protein (R02768, EC 2.3.1.179, 2.3.1.41). Catalysed by 3-oxoacyl-[acyl-carrier-protein] synthase I: fabB; 3-oxoacyl-[acyl-carrier-protein] synthase II: fabF.
3-Oxoacyl-[acyl-carrier protein] <=> (3R)-3-Hydroxyacyl-[acyl-carrier protein]. (3R)-3-Hydroxyacyl-[acyl-carrier protein] + NADP+ <=> 3-Oxoacyl-[acyl-carrier protein] + NADPH + H+ (R02767, EC 1.1.1.100). Catalysed by 3-oxoacyl-[acyl-carrier protein] reductase: fabG, LGL98_08680, LGL98_18210.
(3R)-3-Hydroxyacyl-[acyl-carrier protein] <=> trans-2,3-Dehydroacyl-[acyl-carrier protein]. (3R)-3-Hydroxyacyl-[acyl-carrier protein] <=> trans-2,3-Dehydroacyl-[acyl-carrier protein] + H2O (R10208, EC 4.2.1.59). Catalysed by 3-hydroxyacyl-[acyl-carrier protein] dehydratase / trans-2-decenoyl-[acyl-carrier protein] isomerase: fabA; 3-hydroxyacyl-[acyl-carrier-protein] dehydratase: fabZ.
trans-2,3-Dehydroacyl-[acyl-carrier protein] <=> Acyl-[acyl-carrier protein]. Acyl-[acyl-carrier protein] + NAD+ <=> trans-2,3-Dehydroacyl-[acyl-carrier protein] + NADH + H+ (R01403, EC 1.3.1.9). Catalysed by enoyl-[acyl-carrier protein] reductase I: fabI.
trans-2,3-Dehydroacyl-[acyl-carrier protein] <=> Acyl-[acyl-carrier protein]. Acyl-[acyl-carrier protein] + NADP+ <=> trans-2,3-Dehydroacyl-[acyl-carrier protein] + NADPH + H+ (R01404, EC 1.3.1.10). Catalysed by enoyl-[acyl-carrier protein] reductase I: fabI.
Hexadecanoyl-[acp] + Malonyl-[acyl-carrier protein] => 3-Oxostearoyl-[acp]. Hexadecanoyl-[acp] + Malonyl-[acyl-carrier protein] <=> 3-Oxostearoyl-[acp] + Acyl-carrier protein + CO2 (R07762, EC 2.3.1.179, 2.3.1.41). Catalysed by 3-oxoacyl-[acyl-carrier-protein] synthase I: fabB; 3-oxoacyl-[acyl-carrier-protein] synthase II: fabF.
3-Oxostearoyl-[acp] <=> (3R)-3-Hydroxyoctadecanoyl-[acyl-carrier protein]. 3-Oxostearoyl-[acp] + NADPH + H+ <=> (3R)-3-Hydroxyoctadecanoyl-[acyl-carrier protein] + NADP+ (R07763, EC 1.1.1.100). Catalysed by 3-oxoacyl-[acyl-carrier protein] reductase: fabG, LGL98_08680, LGL98_18210.
(3R)-3-Hydroxyoctadecanoyl-[acyl-carrier protein] <=> (2E)-Octadecenoyl-[acp]. (3R)-3-Hydroxyoctadecanoyl-[acyl-carrier protein] <=> (2E)-Octadecenoyl-[acp] + H2O (R07764, EC 2.3.1.-, 4.2.1.-). Catalysed by 3-hydroxyacyl-[acyl-carrier-protein] dehydratase: fabZ.
(2E)-Octadecenoyl-[acp] <=> Octadecanoyl-[acyl-carrier protein]. (2E)-Octadecenoyl-[acp] + NADH + H+ <=> Octadecanoyl-[acyl-carrier protein] + NAD+ (R07765, EC 1.3.1.9). Catalysed by enoyl-[acyl-carrier protein] reductase I: fabI.
trans-Dec-2-enoyl-[acp] <=> cis-Dec-3-enoyl-[acp] (R07639, EC 5.3.3.14). Catalysed by 3-hydroxyacyl-[acyl-carrier protein] dehydratase / trans-2-decenoyl-[acyl-carrier protein] isomerase: fabA.
Long-chain fatty acid => Long-chain acyl-CoA. ATP + Long-chain fatty acid + CoA <=> AMP + Diphosphate + Long-chain acyl-CoA (R00390, EC 6.2.1.3). Catalysed by long-chain-fatty-acid---CoA ligase: fadD.

## Compounds on the reference map, across all species
Acetyl-CoA; Malonyl-CoA; Palmitoyl-CoA; Acyl-[acyl-carrier protein]; Acyl-carrier protein; Hexadecanoic acid; Malonate; Long-chain fatty acid; 3-Oxoacyl-[acyl-carrier protein]; trans-2,3-Dehydroacyl-[acyl-carrier protein]; (9Z)-Octadecenoic acid; Oleoyl-[acyl-carrier protein]; Malonyl-[acyl-carrier protein]; (3R)-3-Hydroxyacyl-[acyl-carrier protein]; Octadecanoic acid; Decanoic acid; Dodecanoic acid; Long-chain acyl-CoA; Acetyl-[acyl-carrier protein]; Octadecanoyl-[acyl-carrier protein]; cis-Dec-3-enoyl-[acp]; But-2-enoyl-[acyl-carrier protein]; (3R)-3-Hydroxybutanoyl-[acyl-carrier protein]; (3R)-3-Hydroxydecanoyl-[acyl-carrier protein]; (3R)-3-Hydroxyoctanoyl-[acyl-carrier protein]; (3R)-3-Hydroxypalmitoyl-[acyl-carrier protein]; (3R)-3-Hydroxytetradecanoyl-[acyl-carrier protein]; Dodecanoyl-[acyl-carrier protein]; Acetoacetyl-[acp]; Butyryl-[acp]; 3-Oxohexanoyl-[acp]; (3R)-3-Hydroxyhexanoyl-[acyl-carrier protein]; trans-Hex-2-enoyl-[acp]; Hexanoyl-[acp]; 3-Oxooctanoyl-[acp]; trans-Oct-2-enoyl-[acp]; Octanoyl-[acp]; 3-Oxodecanoyl-[acp]; trans-Dec-2-enoyl-[acp]; Decanoyl-[acp]; 3-Oxododecanoyl-[acp]; (3R)-3-Hydroxydodecanoyl-[acyl-carrier protein]; trans-Dodec-2-enoyl-[acp]; 3-Oxotetradecanoyl-[acp]; trans-Tetradec-2-enoyl-[acp]; Tetradecanoyl-[acp]; 3-Oxohexadecanoyl-[acp]; trans-Hexadec-2-enoyl-[acp]; Hexadecanoyl-[acp]; Octanoic acid; Tetradecanoic acid; (9Z)-Hexadecenoic acid; 3-Oxostearoyl-[acp]; (3R)-3-Hydroxyoctadecanoyl-[acyl-carrier protein]; (2E)-Octadecenoyl-[acp]; Hexadecenoyl-[acyl-carrier protein]; Long-chain acyl-[acyl-carrier protein]; n-7 Unsaturated acyl-[acyl-carrier protein]

Name of this pathway: Fatty acid biosynthesis - Klebsiella africana
KEGG pathway kar00061
Class: Metabolism > Lipid metabolism

## Modules complete in this genome
beta-Oxidation, acyl-CoA synthesis (M00086)
Fatty acid biosynthesis, initiation (M00082)
Fatty acid biosynthesis, elongation (M00083)

## Related pathways
Citrate cycle (TCA cycle); Fatty acid degradation; beta-Alanine metabolism; Glycerolipid metabolism; Glycerophospholipid metabolism; Pyruvate metabolism; Lipoic acid metabolism
